S-adenosyl-L-methionine biosynthesis in Leptospira andrefontaineae

Class: Amino-acid biosynthesis. Proteins placed by automatic annotation (unreviewed entries).

Sub-pathway: S-adenosyl-L-methionine from L-methionine
Step 1 of 1: methionine adenosyltransferase (EC 2.5.1.6). Genes: metK (EHO65_03345, A0A4R9HAW3)
  L-methionine + ATP + H2O = S-adenosyl-L-methionine + phosphate + diphosphate [RHEA:21080]
